One subsystem of EMBL GEMs Herbaspirillum frisingense AA6, a genome-scale metabolic model of Herbaspirillum frisingense AA6: 21 reactions and 30 genes.
The model file names no subsystems; reactions are grouped by the subsystem or pathway that their identifiers have in BiGG, VMH, KEGG or MetaCyc, so a group may be only a fragment of its pathway.

1. Cytochrome oxidase bd (ubiquinol-8: 2 protons)
   2 H+ [cytosol] + 0.5 O2 [cytosol] + Ubiquinol-8 [cytosol] → H2O [cytosol] + Ubiquinone-8 [cytosol] + 2 H+ [extracellular space]
   Genes: WP_079215503.1 and WP_079215504.1

2. Cytochrome oxidase bd (ubiquinol-8: 2 protons) (periplasm)
   2 H+ [cytosol] + 0.5 O2 [cytosol] + Ubiquinol-8 [cytosol] → H2O [cytosol] + Ubiquinone-8 [cytosol] + 2 H+ [periplasm]
   Genes: WP_079215503.1 and WP_079215504.1

3. Cytochrome oxidase bo3 (ubiquinol-8: 2.5 protons)
   2.5 H+ [cytosol] + 0.5 O2 [cytosol] + Ubiquinol-8 [cytosol] → H2O [cytosol] + Ubiquinone-8 [cytosol] + 2.5 H+ [extracellular space]
   Genes: WP_079214897.1 and WP_079214898.1 and WP_079214899.1 and WP_079219071.1

4. Cytochrome oxidase bo3 (ubiquinol-8: 4 protons) (periplasm)
   4 H+ [cytosol] + 0.5 O2 [cytosol] + Ubiquinol-8 [cytosol] → H2O [cytosol] + Ubiquinone-8 [cytosol] + 4 H+ [periplasm]
   Genes: WP_079214897.1 and WP_079214898.1 and WP_079214899.1 and WP_079219071.1

5. Glycerol-3-phosphate dehydrogenase (ubiquinone-8)
   Glycerol 3-phosphate + Ubiquinone-8 → Dihydroxyacetone phosphate + Ubiquinol-8  (cytosol)
   Genes: WP_079216598.1

6. Glucose dehydrogenase (ubiquinone-8 as acceptor) (periplasm)
   Ubiquinone-8 [cytosol] + D-Glucose [periplasm] + H2O [periplasm] → Ubiquinol-8 [cytosol] + D-Gluconate [periplasm] + H+ [periplasm]
   Genes: WP_079219080.1

7. L-Lactate dehydrogenase (ubiquinone), EC 1.1.2.3
   L-Lactate + Ubiquinone-8 → Pyruvate + Ubiquinol-8  (cytosol)
   Genes: WP_079214763.1 or WP_079216243.1

8. Pyruvate oxidase
   H2O + Pyruvate + Ubiquinone-8 → Acetate + CO2 + Ubiquinol-8  (cytosol)
   Genes: WP_079215021.1

9. NADPH Quinone Reductase (Ubiquinone-8)
   H+ + NADPH + Ubiquinone-8 → NADP+ + Ubiquinol-8  (cytosol)
   Genes: WP_079218621.1

10. NAD transhydrogenase, EC 1.6.1.3
   NAD+ + NADPH → NADH + NADP+  (cytosol)
   Genes: WP_079216720.1 and WP_079216721.1

11. Nitrite Reductase (NADH), EC 1.7.1.4
   5 H+ + 3 NADH + Nitrite → 2 H2O + 3 NAD+ + Ammonium  (cytosol)
   Genes: WP_079214541.1 and WP_079214542.1

12. QRr
   H+ + NADPH + Ubiquinone → NADP+ + Ubiquinol  (cytosol)
   Genes: WP_079214396.1

13. NAD(P) transhydrogenase, EC 1.6.1.1
   NADH [cytosol] + NADP+ [cytosol] + 2 H+ [extracellular space] → 2 H+ [cytosol] + NAD+ [cytosol] + NADPH [cytosol]
   Genes: WP_079216720.1 and WP_079216721.1

14. NAD(P) transhydrogenase (periplasm), EC 1.6.1.1
   NADH [cytosol] + NADP+ [cytosol] + 2 H+ [periplasm] → 2 H+ [cytosol] + NAD+ [cytosol] + NADPH [cytosol]
   Genes: WP_079216720.1 and WP_079216721.1

15. Thioredoxin reductase (NADPH), EC 1.8.1.9
   H+ + NADPH + Oxidized thioredoxin → NADP+ + Reduced thioredoxin  (cytosol)
   Genes: WP_079214265.1 or WP_079215368.1 or WP_079215879.1 or WP_079217945.1 or (WP_050469112.1 and WP_079215368.1)

16. CYO1b
   0.5 O2 + 2 Ferrocytochrome c C42H53FeN8O6S2 → H2O + 2 Ferricytochrome c  (cytosol)
   Genes: WP_079218061.1 and WP_079218062.1 and WP_079218063.1 and WP_079218065.1

17. CYO1 KT
   2 H+ [cytosol] + Ubiquinol-8 [cytosol] + 2 Ferricytochrome c [cytosol] → Ubiquinone-8 [cytosol] + 2 H+ [periplasm] + 2 Ferrocytochrome c C42H53FeN8O6S2 [cytosol]
   Genes: WP_079218114.1 and WP_079218115.1 and WP_079218116.1

18. Cytochrome oxidase bd (menaquinol-8: 2 protons) (periplasm)
   2 H+ [cytosol] + Menaquinol 8 [cytosol] + 0.5 O2 [cytosol] → H2O [cytosol] + Menaquinone 8 [cytosol] + 2 H+ [periplasm]
   Genes: WP_079215503.1 and WP_079215504.1

19. L-Lactate dehydrogenase (menaquinone), EC 1.1.2.3
   L-Lactate + Menaquinone 8 → Menaquinol 8 + Pyruvate  (cytosol)
   Genes: WP_079214763.1 or WP_079216243.1

20. NADH dehydrogenase (menaquinone-8 & 0 protons)
   H+ + Menaquinone 8 + NADH → Menaquinol 8 + NAD+  (cytosol)
   Genes: WP_079215721.1

21. NADPH Quinone Reductase (Menaquinone-8)
   H+ + Menaquinone 8 + NADPH → Menaquinol 8 + NADP+  (cytosol)
   Genes: WP_079215721.1

Genes: WP_079218061.1, WP_079218062.1, WP_079218063.1, WP_079218065.1, WP_079218114.1, WP_079218115.1, WP_079218116.1, WP_079215503.1, WP_079215504.1, WP_079214897.1, WP_079214898.1, WP_079214899.1, WP_079219071.1, WP_079216598.1, WP_079219080.1, WP_079214763.1, WP_079216243.1, WP_079215721.1, WP_079218621.1, WP_079216720.1, WP_079216721.1, WP_079214541.1, WP_079214542.1, WP_079215021.1, WP_079214396.1, WP_079214265.1, WP_079215368.1, WP_079215879.1, WP_079217945.1, WP_050469112.1

Subsystem: Oxidative Phosphorylation